Arginine metabolism and urea cycle in Citrus sinensis

Organism: Citrus sinensis. PlantSEED functional roles with their genes and reactions; genes were assigned by protein similarity to curated Arabidopsis enzymes.

Carbamoyl-phosphate synthase large chain (EC 6.3.5.5)
  genes: orange1.1g001014m
  H2O + 2 ATP + L-Glutamine + H2CO3 <=> 2 ADP + Phosphate + L-Glutamate + 2 H+ + Carbamoylphosphate
Carbamoyl-phosphate synthase small chain (EC 6.3.5.5)
  genes: orange1.1g047544m, orange1.1g039151m
  H2O + 2 ATP + L-Glutamine + H2CO3 <=> 2 ADP + Phosphate + L-Glutamate + 2 H+ + Carbamoylphosphate
N-acetylglutamate synthase (EC 2.3.1.1)
  genes: orange1.1g012099m, orange1.1g006709m
  Acetyl-CoA + L-Glutamate <=> CoA + H+ + N-Acetyl-L-glutamate
Acetylglutamate kinase (EC 2.7.2.8)
  genes: orange1.1g018330m
  ATP + N-Acetyl-L-glutamate <=> ADP + n-acetylglutamyl-phosphate
N-acetyl-gamma-glutamyl-phosphate reductase (EC 1.2.1.38)
  genes: orange1.1g015441m
  NADP + Phosphate + 2-Acetamido-5-oxopentanoate <=> NADPH + H+ + n-acetylglutamyl-phosphate
Acetylornithine deacetylase (EC 3.5.1.16)
  genes: orange1.1g022579m
  H2O + N-Acetylornithine <=> Acetate + Ornithine
Ornithine carbamoyltransferase (EC 2.1.3.3)
  genes: orange1.1g024871m
  Ornithine + Carbamoylphosphate <=> Phosphate + H+ + Citrulline
Argininosuccinate synthase (EC 6.3.4.5)
  genes: orange1.1g011097m
  ATP + L-Aspartate + Citrulline <=> PPi + AMP + H+ + L-Argininosuccinate
Argininosuccinate lyase (EC 4.3.2.1)
  genes: orange1.1g010020m
  L-Argininosuccinate <=> L-Arginine + Fumarate
Arginase (EC 3.5.3.1)
  genes: orange1.1g019533m
  H2O + L-Arginine => Ornithine + Urea
Urease (EC 3.5.1.5)
  genes: orange1.1g004611m
  H2O + 2 H+ + Urea => CO2 + 2 NH3
Acetylornithine aminotransferase (EC 2.6.1.11)
  genes: orange1.1g012363m
  2-Oxoglutarate + N-Acetylornithine <=> L-Glutamate + 2-Acetamido-5-oxopentanoate
Glutamate N-acetyltransferase (EC 2.3.1.35)
  genes: orange1.1g012099m
  L-Glutamate + N-Acetylornithine <=> Ornithine + N-Acetyl-L-glutamate

Class: Amino acids

MetaCyc pathways covered: L-arginine biosynthesis II (acetyl cycle); L-ornithine biosynthesis I; nitric oxide biosynthesis II (mammals); urea degradation II